Gut microbiome atlas model msp_1018: Arginine and proline metabolism
Organism: Candidatus Methanomethylophilus alvus / Methanoculleus sp. CAG:1088 (metagenomic species pangenome msp_1018)
26 reactions.
The model file names no subsystems; reactions are grouped by the subsystem or pathway that their identifiers have in BiGG, VMH, KEGG or MetaCyc, so a group may be only a fragment of its pathway.

reaction | equation | compartment | EC | gene rule | PMID
rxn00183: L-Glutamate 5-semialdehyde:NAD+ oxidoreductase | H2O + NAD + L-Glutamate5-semialdehyde => NADH + L-Glutamate + 2 H+ | cytosol | 1.5.1.12 | - | -
rxn00179: ATP:L-glutamate 5-phosphotransferase | ATP + L-Glutamate + H+ <=> ADP + L-Glutamyl 5-phosphate | cytosol | 2.7.2.11 | - | -
rxn02373: L-Glutamate-5-semialdehyde:NADP+ 5-oxidoreductase (phosphorylationg) | NADP + Phosphate + L-Glutamate5-semialdehyde <=> NADPH + L-Glutamyl 5-phosphate | cytosol | 1.2.1.41 | - | -
rxn00192: Acetyl-CoA:L-glutamate N-acetyltransferase | Acetyl-CoA + L-Glutamate => CoA + H+ + N-Acetyl-L-glutamate | cytosol | 2.3.1.1 | - | -
rxn01636: N2-Acetyl-L-ornithine:L-glutamate N-acetyltransferase | L-Glutamate + N-Acetylornithine <=> Ornithine + N-Acetyl-L-glutamate | cytosol | 2.3.1.35 | - | -
rxn01019: Carbamoyl-phosphate:L-ornithine carbamoyltransferase | Ornithine + Carbamoylphosphate => Phosphate + 2 H+ + Citrulline | cytosol | 2.1.3.3 | - | -
rxn01917: ATP:N-acetyl-L-glutamate 5-phosphotransferase | ATP + H+ + N-Acetyl-L-glutamate <=> ADP + n-acetylglutamyl-phosphate | cytosol | 2.7.2.8 | - | -
rxn02465: N-Acetyl-L-glutamate-5-semialdehyde:NADP+ 5-oxidoreductase | NADP + Phosphate + 2-Acetamido-5-oxopentanoate <=> NADPH + n-acetylglutamyl-phosphate | cytosol | 1.2.1.38 | - | -
rxn01637: N2-Acetyl-L-ornithine:2-oxoglutarate aminotransferase | 2-Oxoglutarate + N-Acetylornithine <=> L-Glutamate + 2-Acetamido-5-oxopentanoate | cytosol | 2.6.1.11 | - | -
rxn00405: L-Arginine carboxy-lyase | L-Arginine + H+ => CO2 + Agmatine | cytosol | 4.1.1.19 | - | -
rxn00858: Agmatine amidinohydrolase | H2O + Agmatine => Urea + Putrescine | cytosol | 3.5.3.11 | - | -
rxn00855: Acetyl-CoA:alkane-alpha,omega-diamine N-acetyltransferase | Acetyl-CoA + Putrescine => CoA + H+ + N-Acetylputrescine | cytosol | 2.3.1.57 | - | -
rxn00469: N2-Acetyl-L-ornithine amidohydrolase | H2O + N-Acetylornithine => Acetate + Ornithine | cytosol | 3.5.1.14, 3.5.1.16 | - | -
rxn00929: L-Proline:NAD+ 5-oxidoreductase | NAD + L-Proline <=> NADH + H+ + 1-Pyrroline-5-carboxylate | cytosol | 1.5.1.2 | - | -
rxn00931: L-Proline:NADP+ 5-oxidoreductase | NADP + L-Proline <=> NADPH + H+ + 1-Pyrroline-5-carboxylate | cytosol | 1.5.1.2 | - | -
rxn01459: 4-Aminobutyraldehyde:NAD+ oxidoreductase | H2O + NADP + 4-Aminobutanal => NADPH + 2 H+ + GABA | cytosol | 1.2.1.3 | - | -
rxn01851: 4-aminobutanal:NAD+ 1-oxidoreductase | H2O + NAD + 4-Aminobutanal => NADH + 2 H+ + GABA | cytosol | 1.2.1.19, 1.2.1.3 | - | -
rxn02090: Creatinine iminohydrolase | H2O + H+ + Creatinine => NH3 + N-Methylhydantoin | cytosol | 3.5.4.21 | - | -
rxn02281: N-Methylimidazolidine-2,4-dione amidohydrolase (ATP-hydrolysing) | 2 H2O + ATP + N-Methylhydantoin => ADP + Phosphate + 2 H+ + N-Carbamoylsarcosine | cytosol | 3.5.2.14 | - | -
rxn02275: 4-Guanidinobutanamide amidohydrolase | H2O + 4-Guanidinobutanamide => NH3 + 4-Guanidinobutanoate | cytosol | 3.5.1.4 | - | -
rxn02356: trans-4-Hydroxy-L-proline:NAD+ 5-oxidoreductase | NAD + trans-4-Hydroxy-L-proline <=> NADH + H+ + 3-Hydroxy-L-1-pyrroline-5-carboxylate | cytosol | 1.5.1.2, 1.5.1.12 | - | -
rxn02358: trans-4-Hydroxy-L-proline:NADP+ 5-oxidoreductase | NADP + trans-4-Hydroxy-L-proline <=> NADPH + H+ + 3-Hydroxy-L-1-pyrroline-5-carboxylate | cytosol | 1.5.1.2, 1.5.1.12 | - | -
rxn03423: N4-Acetylaminobutanal:NAD+ oxidoreductase | H2O + NAD + N4-Acetylaminobutanal => NADH + 2 H+ + 4-Acetamidobutanoate | cytosol | 1.2.1.3 | - | -
rxn03424: L-erythro-4-Hydroxyglutamate:NAD+ oxidoreductase | H2O + NAD + L-4-Hydroxyglutamatesemialdehyde => NADH + 2 H+ + 4-Hydroxy-L-glutamate | cytosol | 1.5.1.12, 1.5.99.8 | - | -
rxn03071: L-1-Pyrroline-3-hydroxy-5-carboxylate:NAD+ oxidoreductase | NADH + H+ + 4-Hydroxy-L-glutamate => 2 H2O + NAD + 3-Hydroxy-L-1-pyrroline-5-carboxylate | cytosol | 1.5.1.12 | - | -
rxn03072: L-1-Pyrroline-3-hydroxy-5-carboxylate:NADP+ oxidoreductase | NADPH + H+ + 4-Hydroxy-L-glutamate => 2 H2O + NADP + 3-Hydroxy-L-1-pyrroline-5-carboxylate | cytosol | 1.5.1.12 | - | -